EMBL GEMs Zimmermannella alba NBRC 15616: Anaplerotic Reactions
Organism: Zimmermannella alba NBRC 15616
5 reactions and 5 genes.
The model file names no subsystems; reactions are grouped by the subsystem or pathway that their identifiers have in BiGG, VMH, KEGG or MetaCyc, so a group may be only a fragment of its pathway.

1. Isocitrate lyase, EC 4.1.3.1
   Isocitrate -> Glyoxylate + Succinate  (cytosol)
   Genes: WP_066081506.1

2. Malate synthase, EC 2.3.3.9
   Acetyl-CoA + Glyoxylate + H2O -> CoA + H+ + L-Malate  (cytosol)
   Genes: WP_066081503.1

3. Inorganic diphosphatase, EC 3.6.1.1
   H2O + Diphosphate -> H+ + 2 Phosphate  (cytosol)
   Genes: WP_066081631.1 or WP_066081662.1

4. Inorganic triphosphatase, EC 3.6.1.25
   H2O + Inorganic triphosphate -> H+ + Phosphate + Diphosphate  (cytosol)
   Genes: WP_066081662.1

5. Phosphoenolpyruvate carboxykinase, EC 4.1.1.49
   ATP + Oxaloacetate -> ADP + CO2 + Phosphoenolpyruvate  (cytosol)
   Genes: WP_066081119.1

Genes: WP_066081506.1, WP_066081503.1, WP_066081631.1, WP_066081662.1, WP_066081119.1